Pyrimidine salvage in Glutamicibacter arilaitensis Re117

Genome GCF_000197735.1 (Actinomycetota); 9 of 11 orthologous groups present.

- Cdd, Cytidine deaminase (COG0295; EC 3.5.4.5): AARI_RS04200 (WP_013348104.1, 136 aa), AARI_RS19625 (WP_102597979.1, 125 aa)
  (1) cytidine + H2O + H(+) = uridine + NH4(+). (2) 2'-deoxycytidine + H2O + H(+) = 2'-deoxyuridine + NH4(+)
- Upp, Uracil phosphoribosyltransferase (COG0035; EC 2.4.2.9): AARI_RS02835 (WP_013347865.1, 215 aa)
  UMP + diphosphate = 5-phospho-alpha-D-ribose 1-diphosphate + uracil
- PyrR, Uracil phosphoribosyltransferase (COG2065; EC 2.4.2.9): AARI_RS09380 (WP_013349062.1, 189 aa)
  UMP + diphosphate = 5-phospho-alpha-D-ribose 1-diphosphate + uracil
- Udk, Uridine kinase (COG0572; EC 2.7.1.48): AARI_RS09645 (WP_013349119.1, 204 aa), AARI_RS13690 (WP_013349873.1, 669 aa)
  (1) uridine + ATP = UMP + ADP + H(+). (2) cytidine + ATP = CMP + ADP + H(+)
- DeoA, Thymidine phosphorylase (COG0213; EC 2.4.2.4): AARI_RS04205 (WP_013348105.1, 437 aa)
  thymidine + phosphate = 2-deoxy-alpha-D-ribose 1-phosphate + thymine
- NrdB, Ribonucleotide reductase beta subunit (COG0208; EC 1.17.4.1): AARI_RS09715 (WP_013349127.1, 324 aa), AARI_RS16030 (WP_013350298.1, 341 aa)
  a 2'-deoxyribonucleoside 5'-diphosphate + [thioredoxin]-disulfide + H2O = a ribonucleoside 5'-diphosphate + [thioredoxin]-dithiol
- NrdA, Ribonucleotide reductase alpha subunit (COG0209; EC 1.17.4.1): AARI_RS09720 (WP_013349128.1, 712 aa), AARI_RS16035 (WP_013350299.1, 721 aa)
  a 2'-deoxyribonucleoside 5'-diphosphate + [thioredoxin]-disulfide + H2O = a ribonucleoside 5'-diphosphate + [thioredoxin]-dithiol
- Tdk, Thymidine kinase (COG1435; EC 2.7.1.21): AARI_RS01455 (WP_013347607.1, 207 aa)
  thymidine + ATP = dTMP + ADP + H(+)
- URH1, Pyrimidine-specific ribonucleoside hydrolase (COG1957; EC 3.2.2.8): AARI_RS00540 (WP_013347440.1, 323 aa), AARI_RS16950 (WP_013350467.1, 365 aa)
  a pyrimidine ribonucleoside + H2O = a pyrimidine nucleobase + D-ribose
Not found in this genome: SsnA (COG0402), Udp (COG2820)
